Photosystem I in Desulfocapsa sulfexigens DSM 10523

Genome GCF_000341395.1 (Thermodesulfobacteriota); 2 of 17 orthologous groups present.

- Ycf3, Photosystem I assembly protein Ycf3, contains TPR repeats (COG5713): UWK_RS11275 (WP_015404498.1, 573 aa)
- Ycf37, Photosystem I assembly protein Ycf37, contains TPR repeats (COG5714): UWK_RS09000 (WP_015404058.1, 776 aa)
Not found in this genome: PsaA (COG5701), PsaB (COG5702), PsaC (COG5703), PsaD (COG5704), PsaE (COG5705), PsaF (COG5706), PsaI (COG5707), PsaJ (COG5708), PsaK (COG5709), PsaL (COG5710), PsaM (COG5711), Ycf4 (COG5712), Ycf33 (COG5715), LHCA5 (COG5743), PsaX (COG5745)
